Organism: Amycolatopsis bartoniae. Proteins placed by automatic annotation (unreviewed entries).

Sub-pathway: chorismate from D-erythrose 4-phosphate and phosphoenolpyruvate
Step 1 of 7: 3-deoxy-7-phosphoheptulonate synthase (EC 2.5.1.54). Genes: aroF (GCM10017566_65820, A0A8H9IZF8), aroF (GCM10017566_69850, A0A8H9J4E9), aroF (GCM10017566_29920, A0A8H9MBA4)
  D-erythrose 4-phosphate + phosphoenolpyruvate + H2O = 7-phospho-2-dehydro-3-deoxy-D-arabino-heptonate + phosphate [RHEA:14717]
Step 2 of 7: 3-dehydroquinate synthase (EC 4.2.3.4). Genes: aroB (GCM10017566_09790, A0A8H9IRY3)
  7-phospho-2-dehydro-3-deoxy-D-arabino-heptonate = 3-dehydroquinate + phosphate [RHEA:21968]
Step 3 of 7: 3-dehydroquinate dehydratase (EC 4.2.1.10). Genes: aroQ (GCM10017566_09780, A0A8H9IQI7), aroQ (GCM10017566_14260, A0A8H9IRQ3), aroQ (GCM10017566_47070, A0A8H9IVX8)
  3-dehydroquinate = 3-dehydroshikimate + H2O [RHEA:21096]
Step 5 of 7: shikimate kinase (EC 2.7.1.71). Genes: aroK (GCM10017566_09800, A0A8H9M3H0)
  shikimate + ATP = 3-phosphoshikimate + ADP + H(+) [RHEA:13121]
Step 6 of 7: 3-phosphoshikimate 1-carboxyvinyltransferase (EC 2.5.1.19). Genes: aroA1 (GCM10017566_73910, A0A8H9J875)
  3-phosphoshikimate + phosphoenolpyruvate = 5-O-(1-carboxyvinyl)-3-phosphoshikimate + phosphate [RHEA:21256]
Step 7 of 7: chorismate synthase (EC 4.2.3.5). Genes: aroC (GCM10017566_09810, A0A8H9MAR4)
  5-O-(1-carboxyvinyl)-3-phosphoshikimate = chorismate + phosphate [RHEA:21020]

Pathway: chorismate biosynthesis (metabolic intermediate biosynthesis) in Amycolatopsis bartoniae.
